Threonine and Lysine Metabolism in Phaseolibacter flectens ATCC 12775
Subsystem of EMBL GEMs Phaseolibacter flectens ATCC 12775, a genome-scale metabolic model of Phaseolibacter flectens ATCC 12775. It holds 14 reactions and 16 genes.
The model file names no subsystems; reactions are grouped by the subsystem or pathway that their identifiers have in BiGG, VMH, KEGG or MetaCyc, so a group may be only a fragment of its pathway.

reaction | equation | compartment | EC | gene rule | PMID
ASPK: Aspartate kinase | L-Aspartate + ATP ⇌ 4-Phospho-L-aspartate + ADP | cytosol | 2.7.2.4 | WP_028684679.1 or WP_028684880.1 or WP_036985675.1 | -
ASAD: Aspartate-semialdehyde dehydrogenase | L-Aspartate 4-semialdehyde + NADP+ + Phosphate ⇌ 4-Phospho-L-aspartate + H+ + NADPH | cytosol | 1.2.1.11 | WP_028684975.1 or WP_028686073.1 | -
ATHRDHr: L-allo-threonine dehydrogenase | L-Allo-threonine + NADP+ ⇌ L-2-Amino-3-oxobutanoate + H+ + NADPH | cytosol | 1.1.1.381 | WP_028685822.1 | -
HSDy: Homoserine dehydrogenase (NADPH) | L-Homoserine + NADP+ ⇌ L-Aspartate 4-semialdehyde + H+ + NADPH | cytosol | 1.1.1.3 | WP_028684679.1 or WP_028684880.1 | -
DHDPS: Dihydrodipicolinate synthase | L-Aspartate 4-semialdehyde + Pyruvate → 2,3-Dihydrodipicolinate + H+ + 2 H2O | cytosol | - | WP_028686136.1 | -
DHDPRy: Dihydrodipicolinate reductase (NADPH) | 2,3-Dihydrodipicolinate + H+ + NADPH → NADP+ + 2,3,4,5-Tetrahydrodipicolinate | cytosol | 1.3.1.26 | WP_028684664.1 | -
THDPS: Tetrahydrodipicolinate succinylase | H2O + Succinyl-CoA + 2,3,4,5-Tetrahydrodipicolinate → CoA + N-Succinyl-2-L-amino-6-oxoheptanedioate | cytosol | 2.3.1.117 | WP_028685539.1 | -
SDPTA: Succinyldiaminopimelate transaminase | 2-Oxoglutarate + N-Succinyl-LL-2,6-diaminoheptanedioate ⇌ L-Glutamate + N-Succinyl-2-L-amino-6-oxoheptanedioate | cytosol | 2.6.1.17 | WP_028685328.1 | -
HSK: Homoserine kinase | ATP + L-Homoserine → ADP + H+ + O-Phospho-L-homoserine | cytosol | 2.7.1.39 | WP_028684678.1 | -
THRS: Threonine synthase | H2O + O-Phospho-L-homoserine → Phosphate + L-Threonine | cytosol | 4.2.3.1 | WP_028684677.1 | -
PTHRpp: Phospho-L-threonine phosphatase (periplasmic) | H2O + L-Threonine O-3-phosphate → Phosphate + L-Threonine | periplasm | 3.1.3 | WP_028685423.1 | -
SDPDS: Succinyl-diaminopimelate desuccinylase | H2O + N-Succinyl-LL-2,6-diaminoheptanedioate → LL-2,6-Diaminoheptanedioate + Succinate | cytosol | 3.5.1.18 | WP_028686131.1 | -
DAPE: Diaminopimelate epimerase | LL-2,6-Diaminoheptanedioate ⇌ Meso-2,6-Diaminoheptanedioate | cytosol | 5.1.1.7 | WP_028685429.1 | -
DAPDC: Diaminopimelate decarboxylase | Meso-2,6-Diaminoheptanedioate + H+ → CO2 + L-Lysine | cytosol | 4.1.1.20 | WP_028684589.1 | -

Genes: WP_028684975.1, WP_028686073.1, WP_028684679.1, WP_028684880.1, WP_036985675.1, WP_028685822.1, WP_028684589.1, WP_028685429.1, WP_028684664.1, WP_028686136.1, WP_028684678.1, WP_028685423.1, WP_028686131.1, WP_028685328.1, WP_028685539.1, WP_028684677.1